Pathway: Chlorocyclohexane and chlorobenzene degradation - Petrimonas sp. IBARAKI
KEGG pathway pet00361
Organism: Petrimonas sp. IBARAKI (Prokaryotes > Bacteria > Bacteroidota > Petrimonas)
Derived from the reference map by orthology, which does not show that the pathway is active here.
Only part of this genome's gene assignments is listed here.
Class: Metabolism > Xenobiotics biodegradation and metabolism

[Reactions]
4-Chlorocatechol => 5-Chloro-2-hydroxymuconic semialdehyde. 4-Chlorocatechol + Oxygen <=> 5-Chloro-2-hydroxymuconic semialdehyde (R05406, EC 1.13.11.2). Catalysed by catechol 2,3-dioxygenase: PEIBARAKI_4628.
